RNA biosynthesis > RNA polymerase II-dependent transcription > transcription elongation > SPT6-IWS1 transcription elongation complex > component SPT6
Erigeron canadensis, MapMan bin assignment (PLAZA 5.0)

Identifier: 15.3.5.4.1
Parent bin: RNA biosynthesis > RNA polymerase II-dependent transcription > transcription elongation > SPT6-IWS1 transcription elongation complex

Genes assigned to this bin (2):
- ECA236G4010
- ECA247G4078
